Alloclostridium_intestinigallinarum_corn_gapFilled_adapted (ParkinsonLab/Chicken_microbiome): beta-1,4-D-mannosyl-N-acetyl-D-glucosamine degradation
Organism: Candidatus Alloclostridium intestinigallinarum
3 reactions and 2 genes.

reaction | equation | compartment | EC | gene rule | PMID
rxn00559_c0: D-mannose-6-phosphate aldose-ketose-isomerase | D-mannose-6-phosphate <=> D-fructose-6-phosphate | cytosol | 5.3.1.8 | k141_451_2505_1594 | -
rxn01329_c0: D-Mannose 6-phosphate 1,6-phosphomutase | D-mannose-6-phosphate <=> D-Mannose1-phosphate | cytosol | 5.4.2.8, 2.7.5.7 | k141_70_1193_2899 | -
rxn15270_c0: D-mannose-6-phosphate aldose-ketose-isomerase | D-mannose-6-phosphate <=> 6-O-phosphonato-beta-D-fructofuranose | cytosol | 5.3.1.8 | k141_451_2505_1594 | -